A KEGG organism pathway
Organism: Sebaldella termitidis (Prokaryotes > Bacteria > Fusobacteriota > Sebaldella)
Genes are placed on KEGG's reference pathway by orthology. The organism may not use every step.

Reactions
* L-Methionine => S-Adenosyl-L-methionine. Orthophosphate + Diphosphate + S-Adenosyl-L-methionine <=> ATP + L-Methionine + H2O (R00177, EC 2.5.1.6). Catalysed by S-adenosylmethionine synthetase: Sterm_1727.
* cis-beta-D-Glucosyl-2-hydroxycinnamate => cis-2-Hydroxycinnamate. cis-beta-D-Glucosyl-2-hydroxycinnamate + H2O <=> cis-2-Hydroxycinnamate + D-Glucose (R04998, EC 3.2.1.21). Catalysed by beta-glucosidase: Sterm_3201.

This pathway is Biosynthesis of various plant secondary metabolites - Sebaldella termitidis.
KEGG pathway str00999
Class: Metabolism > Biosynthesis of other secondary metabolites
